Prephenate biosynthesis in Paraburkholderia sediminicola

Class: Metabolic intermediate biosynthesis. Proteins placed by automatic annotation (unreviewed entries).

Sub-pathway: prephenate from chorismate
Step 1 of 1: chorismate mutase (EC 5.4.99.5). Genes: LMG24238_02773 (A0A6J5AYX7)
  chorismate = prephenate [RHEA:13897]
Step 1 of 1: chorismate mutase (EC 5.4.99.5); prephenate dehydratase (EC 4.2.1.51). Genes: pheA (LMG24238_02837, A0A6J5AZV9)
  chorismate = prephenate [RHEA:13897]
  prephenate + H(+) = 3-phenylpyruvate + CO2 + H2O [RHEA:21648]
